Selenocysteinyl-tRNA(Sec) biosynthesis in Plasmodium yoelii yoelii

Class: Aminoacyl-tRNA biosynthesis. Proteins placed by automatic annotation (unreviewed entries).

Sub-pathway: selenocysteinyl-tRNA(Sec) from L-seryl-tRNA(Sec) (archaeal/eukaryal route)
Step 2 of 2: O-phospho-L-seryl-tRNA(Sec):L-selenocysteinyl-tRNA synthase (EC 2.9.1.2). Genes: PY05385 (Q7RDN7)
  O-phospho-L-seryl-tRNA(Sec) + selenophosphate + H2O = L-selenocysteinyl-tRNA(Sec) + 2 phosphate [RHEA:25041]
